Protein modification > lipidation > Cys-linked S-acylation > group-B protein S-acyltransferase activities > protein S-acyltransferase (PAT11)
Zea mays, MapMan bin assignment (MapMan store resource 537)

Identifier: 18.3.3.2.1
Parent bin: Protein modification > lipidation > Cys-linked S-acylation > group-B protein S-acyltransferase activities

Genes assigned to this bin (2):
- LOC100281605 (uncharacterized 100281605)
- LOC103642188 (protein S-acyltransferase 11-like)
